Pathway: Nicotinate and nicotinamide metabolism - Blastococcus brunescens
KEGG pathway bbrg00760
Organism: Blastococcus brunescens (Prokaryotes > Bacteria > Actinomycetota > Blastococcus)
Genes are placed on KEGG's reference pathway by orthology. The organism may not use every step.
Class: Metabolism > Metabolism of cofactors and vitamins

[Reactions]
* Nicotine => (S)-6-Hydroxynicotine. Nicotine + Acceptor + H2O <=> (S)-6-Hydroxynicotine + Reduced acceptor (R02860, EC 1.5.99.4). Catalysed by nicotine dehydrogenase subunit C: U6N30_28285.
* (R)-Nicotine => (R)-6-Hydroxynicotine. (R)-Nicotine + Acceptor + H2O <=> (R)-6-Hydroxynicotine + Reduced acceptor (R07946, EC 1.5.99.4). Catalysed by nicotine dehydrogenase subunit C: U6N30_28285.
* 6-Hydroxypseudooxynicotine => 2,6-Dihydroxypseudooxynicotine. 6-Hydroxypseudooxynicotine + Acceptor + H2O <=> 2,6-Dihydroxypseudooxynicotine + Reduced acceptor (R07514, EC 1.5.99.14). Catalysed by 6-hydroxypseudooxynicotine dehydrogenase subunit alpha: U6N30_28555.
* Maleamate => Maleic acid. Maleic acid + Ammonia <=> Maleamate + H2O (R03540, EC 3.5.1.107). Catalysed by maleamate amidohydrolase: U6N30_18935.
* Quinolinate => Nicotinate D-ribonucleotide. Nicotinate D-ribonucleotide + Diphosphate + CO2 <=> Quinolinate + 5-Phospho-alpha-D-ribose 1-diphosphate (R03348, EC 2.4.2.19). Catalysed by nicotinate-nucleotide pyrophosphorylase (carboxylating): nadC (U6N30_06665).
* Nicotinate D-ribonucleotide <=> Deamino-NAD+. ATP + Nicotinate D-ribonucleotide <=> Diphosphate + Deamino-NAD+ (R03005, EC 2.7.7.18). Catalysed by nicotinate-nucleotide adenylyltransferase: nadD (U6N30_07810).
* Succinate semialdehyde => Succinate. Succinate semialdehyde + NAD+ + H2O <=> Succinate + NADH + H+ (R00713, EC 1.2.1.16). Catalysed by succinate-semialdehyde dehydrogenase / glutarate-semialdehyde dehydrogenase: U6N30_07260, U6N30_16015.
* Succinate semialdehyde => Succinate. Succinate semialdehyde + NADP+ + H2O <=> Succinate + NADPH + H+ (R00714, EC 1.2.1.16, 1.2.1.79). Catalysed by succinate-semialdehyde dehydrogenase / glutarate-semialdehyde dehydrogenase: U6N30_07260, U6N30_16015.
* (2R,3S)-2,3-Dimethylmalate <=> Propanoate + Pyruvate (R01355, EC 4.1.3.32). Catalysed by 2,3-dimethylmalate lyase: U6N30_18970.
* Nicotinate D-ribonucleotide => Nicotinate D-ribonucleoside. Nicotinate D-ribonucleotide + H2O <=> Nicotinate D-ribonucleoside + Orthophosphate (R03346, EC 3.1.3.5). Catalysed by 5'-nucleotidase: U6N30_22235; 5'-nucleotidase: U6N30_22945.
* Nicotinate D-ribonucleoside <=> Nicotinate. Nicotinate D-ribonucleoside + Orthophosphate <=> Nicotinate + alpha-D-Ribose 1-phosphate + H+ (R02295, EC 2.4.2.1). Catalysed by purine-nucleoside phosphorylase: U6N30_24385.
* Nicotinamide => Nicotinate. Nicotinamide + H2O <=> Nicotinate + Ammonia (R01268, EC 3.5.1.19). Catalysed by nicotinamidase/pyrazinamidase: U6N30_05780.
* Nicotinamide D-ribonucleotide <=> NAD+. ATP + Nicotinamide D-ribonucleotide <=> Diphosphate + NAD+ (R00137, EC 2.7.7.18). Catalysed by nicotinate-nucleotide adenylyltransferase: nadD.
* NAD+ => Nicotinamide. NAD+ + Histone N6-acetyl-L-lysine + H2O <=> Nicotinamide + Histone-L-lysine + O-Acetyl-ADP-ribose + H+ (R10633, EC 2.3.1.286). Catalysed by NAD-dependent protein deacetylase/lipoamidase: U6N30_17315.
* NAD+ => Nicotinamide. NAD+ + Protein N6-acetyl-L-lysine + H2O <=> Nicotinamide + Protein lysine + O-Acetyl-ADP-ribose + H+ (R10634, EC 2.3.1.286). Catalysed by NAD-dependent protein deacetylase/lipoamidase: U6N30_17315.
* NAD+ <=> NADP+. NADPH + NAD+ + H+ <=> NADP+ + NADH + H+ (R13176, EC 7.1.1.1). Catalysed by proton-translocating NAD(P)+ transhydrogenase subunit alpha: U6N30_16275; proton-translocating NAD(P)+ transhydrogenase subunit beta: pntB (U6N30_16285).
* Nicotinamide D-ribonucleotide => Nicotinamide-beta-riboside. Nicotinamide D-ribonucleotide + H2O <=> Nicotinamide-beta-riboside + Orthophosphate (R02323, EC 3.1.3.5). Catalysed by 5'-nucleotidase: U6N30_22235; 5'-nucleotidase: U6N30_22945.
* Nicotinamide-beta-riboside <=> Nicotinamide. Nicotinamide-beta-riboside + Orthophosphate <=> Nicotinamide + alpha-D-Ribose 1-phosphate (R02294, EC 2.4.2.1). Catalysed by purine-nucleoside phosphorylase: U6N30_24385.
